# Base excision repair - Thermodesulfatator indicus
KEGG pathway tid03410
Organism: Thermodesulfatator indicus (Prokaryotes > Bacteria > Thermodesulfobacteriota > Thermodesulfatator)
Genes are placed on KEGG's reference pathway by orthology. The organism may not use every step.
Class: Genetic Information Processing > Replication and repair

[Genes]
* Thein_0953: endonuclease III [K10773; EC 3.2.2.-, 4.2.99.18]
* Thein_0906: formamidopyrimidine-DNA glycosylase [K10563; EC 3.2.2.23, 4.2.99.18]
* Thein_1046: phage SPO1 DNA polymerase-related protein [K21929; EC 3.2.2.27]
* Thein_1058: exodeoxyribonuclease III [K01142; EC 3.1.11.2]
* Thein_1717: DNA polymerase I [K02335; EC 2.7.7.7]
* Thein_2168: single-stranded-DNA-specific exonuclease RecJ [K07462; EC 3.1.-.-]
* Thein_0156: DNA ligase, NAD-dependent [K01972; EC 6.5.1.2]
